Organism: Homo sapiens

Components:
1. HYCC2 (Hyccin 2, UniProt Q8IXS8)
2. CIMIP5 (Ciliary microtubule inner protein 5, UniProt Q96LR7)
3. TXN2 (Thioredoxin, mitochondrial, UniProt Q99757)

hu.MAP: huMAP3_01564.1
Evidence: machine learning method evidence used in automatic assertion (ECO:0008004)

Complex: Predicted complex CIMIP5-HYCC2-TXN2
Complex Portal accession: CPX-21200